MapMan bin: Multi-process regulation > circadian clock system > evening element regulation > transcriptional co-activator (LNK)
Species: Allium sativum
Database: MapMan bin assignment (PLAZA 5.0)
Identifier: 27.1.6.1
Parent bin: Multi-process regulation > circadian clock system > evening element regulation

Genes assigned to this bin (5):
Asa3G00793, Asa8G00477, Asa7G01529, Asa5G04642, Asa6G06327
